One subsystem of EMBL GEMs Nonomuraea coxensis DSM 45129, a genome-scale metabolic model of Nonomuraea coxensis DSM 45129: 3 reactions and 4 genes.
The model file names no subsystems; reactions are grouped by the subsystem or pathway that their identifiers have in BiGG, VMH, KEGG or MetaCyc, so a group may be only a fragment of its pathway.

- H2O + Cellobiose -> 2 D-Glucose in the cytosol. Beta-glucosidase (EC 3.2.1.74), encoded by WP_020545982.1 or WP_084685408.1.
- H2O + Maltose -> 2 D-Glucose in the cytosol. Alpha glucosidase (EC 3.2.1.20), encoded by WP_020544419.1.
- Maltose + Phosphate -> D-Glucose + Beta D Glucose 1 phosphate in the cytosol. Maltose phosphorylase (EC 2.4.1.8), encoded by WP_020547873.1.

Genes: WP_020545982.1, WP_084685408.1, WP_020544419.1, WP_020547873.1

Subsystem: Starch and sucrose metabolism